Acetyl-CoA biosynthesis in Streptomyces actuosus

Class: Metabolic intermediate biosynthesis. Proteins placed by automatic annotation (unreviewed entries).

Sub-pathway: acetyl-CoA from acetate
Step 1 of 2: acetate kinase (EC 2.7.2.1). Genes: ackA (DMT42_26900, A0A2U9P770)
  acetate + ATP = acetyl phosphate + ADP [RHEA:11352]
Step 2 of 2: phosphate acetyltransferase (EC 2.3.1.8). Genes: DMT42_26905 (A0A2U9P7N5)
  acetyl-CoA + phosphate = acetyl phosphate + CoA [RHEA:19521]
